Dickeya dadantii M2-3
=====================

Carbohydrate-active enzymes of this genome, by CAZy family (locus or protein name [GenBank protein]).
Taxonomy ID: 204038
Lineage: cellular organisms; Bacteria; Pseudomonadati; Pseudomonadota; Gammaproteobacteria; Enterobacterales; Pectobacteriaceae; Dickeya
Glycoside Hydrolases (GH) in 47 proteins; GlycosylTransferases (GT) in 42 proteins; Polysaccharide Lyases (PL) in 18 proteins; Carbohydrate Esterases (CE) in 6 proteins; Carbohydrate-Binding Modules (CBM) in 11 proteins

GH1 (5): KTF62_17625 [UAY95597.1]; KTF62_17630 [UAY95598.1]; KTF62_02005 [UAY96726.1]; KTF62_17670 [UAY95605.1]; KTF62_13025 (AscB) [UAY94779.1]
GH2 (1): KTF62_07465 [UAY97698.1]
GH3 (3): KTF62_08795 [UAY97924.1]; KTF62_09045 (BglX) [UAY97970.1]; KTF62_13360 (NagZ) [UAY94842.1]
GH5+CBM5 (1): KTF62_13920 [UAY94946.1]
GH8 (1): KTF62_21035 [UAY96213.1]
GH19 (2): KTF62_19810 [UAY95992.1]; KTF62_00640 [UAY96491.1]
GH23 (3): KTF62_04880 (MltC) [UAY97235.1]; KTF62_18740 (SltY) [UAY95800.1]; KTF62_15965 (MltF) [UAY95317.1]
GH23+CBM50+CBM50 (1): KTF62_16365 (MltD) [UAY95385.1]
GH24 (1): KTF62_19155 [UAY95876.1]
GH26 (1): KTF62_19305 [UAY98591.1]
GH28 (4): KTF62_17235 [UAY95527.1]; KTF62_20450 [UAY96113.1]; KTF62_20445 [UAY96112.1]; KTF62_05845 [UAY97414.1]
GH30 (1): KTF62_11285 [UAY94470.1]
GH31 (1): KTF62_13330 [UAY94836.1]
GH32 (1): KTF62_01905 [UAY96707.1]
GH33 (1): KTF62_18105 [UAY95684.1]
GH36 (1): KTF62_07945 [UAY97787.1]
GH42 (1): KTF62_15240 [UAY95182.1]
GH43+CBM91 (1): KTF62_03615 [UAY97009.1]
GH53 (1): KTF62_15245 [UAY95183.1]
GH73 (2): KTF62_12615 [UAY94705.1]; KTF62_13755 (FlgJ) [UAY94916.1]
GH77 (1): KTF62_20010 (MalQ) [UAY96031.1]
GH102 (1): KTF62_05005 (MltA) [UAY97255.1]
GH103 (2): KTF62_03765 (MltB) [UAY97038.1]; KTF62_11920 [UAY94577.1]
GH104 (2): KTF62_13935 [UAY94949.1]; KTF62_14075 [UAY94975.1]
GH105 (2): KTF62_17255 [UAY95531.1]; KTF62_17970 [UAY95661.1]
GH186 (1): KTF62_13530 [UAY98513.1]
GHnc (3): KTF62_08620 [UAY98448.1]; KTF62_04095 [UAY97094.1]; KTF62_13410 (MltG) [UAY94852.1]
GT1 (2): KTF62_04420 [UAY97147.1]; KTF62_14265 [UAY95003.1]
GT2 (11): KTF62_00825 [UAY96526.1]; KTF62_21055 (BcsA) [UAY96217.1]; KTF62_21815 (ArnC) [UAY96355.1]; KTF62_06810 [UAY97583.1]; KTF62_06785 [UAY97578.1]; KTF62_06830 [UAY97587.1]; KTF62_08755 [UAY97916.1]; KTF62_00815 [UAY96524.1]; KTF62_06835 [UAY97588.1]; KTF62_02665 [UAY96845.1]; KTF62_13525 (MdoH) [UAY94874.1]
GT4 (5): KTF62_02670 [UAY98371.1]; KTF62_00835 [UAY96528.1]; KTF62_18985 [UAY98587.1]; KTF62_02675 [UAY96846.1]; KTF62_00850 [UAY96531.1]
GT5 (1): KTF62_20080 (GlgA) [UAY96045.1]
GT9 (4): KTF62_00865 (RfaF) [UAY96534.1]; KTF62_00840 [UAY96529.1]; KTF62_00860 (RfaC) [UAY96533.1]; KTF62_00855 (RfaQ) [UAY96532.1]
GT19 (1): KTF62_05175 (LpxB) [UAY97289.1]
GT26 (1): KTF62_20375 (RffM) [UAY96099.1]
GT28 (1): KTF62_18285 (MurG) [UAY95718.1]
GT30 (1): KTF62_00830 (WaaA) [UAY96527.1]
GT35 (2): KTF62_20075 (GlgP) [UAY96044.1]; KTF62_20015 (MalP) [UAY96032.1]
GT41 (1): KTF62_13645 [UAY94896.1]
GT51 (3): KTF62_19925 (MrcA) [UAY96014.1]; KTF62_01730 (MtgA) [UAY96677.1]; KTF62_16210 (MrcB) [UAY95357.1]
GT56 (1): KTF62_20385 [UAY96101.1]
GT81 (1): KTF62_10920 [UAY98316.1]
GT83 (1): KTF62_21830 (ArnT) [UAY96358.1]
GT119 (2): KTF62_06190 (MrdB) [UAY97478.1]; KTF62_18290 (FtsW) [UAY95719.1]
GT120 (1): KTF62_20380 (WzyE) [UAY96100.1]
GT121 (1): KTF62_00845 [UAY96530.1]
GTnc (2): KTF62_06820 [UAY97585.1]; KTF62_06825 [UAY97586.1]
PL1 (8): KTF62_19835 [UAY95997.1]; KTF62_19845 [UAY95999.1]; KTF62_19850 [UAY96000.1]; KTF62_02885 [UAY96884.1]; KTF62_12955 (fragment) [UAY94766.1]; KTF62_15920 [UAY95309.1]; KTF62_15925 [UAY95310.1]; KTF62_15915 [UAY95308.1]
PL2 (1): KTF62_11635 [UAY94527.1]
PL3 (2): KTF62_11350 [UAY94482.1]; KTF62_15285 [UAY95190.1]
PL4 (1): KTF62_04695 [UAY97199.1]
PL9 (3): KTF62_21645 [UAY96322.1]; KTF62_10070 [UAY98157.1]; KTF62_13925 [UAY94947.1]
PL22 (1): KTF62_11755 [UAY94548.1]
PL26 (1): KTF62_08015 [UAY97801.1]
PL38 (1): KTF62_01735 [UAY96678.1]
CE4 (1): KTF62_16970 (PuuE) [UAY95484.1]
CE8 (2): KTF62_09200 [UAY98000.1]; KTF62_15935 [UAY95312.1]
CE9 (1): KTF62_06330 (NagA) [UAY97498.1]
CE11 (1): KTF62_18260 (LpxC) [UAY95713.1]
CE12 (1): KTF62_15930 [UAY95311.1]
CBM32 (1): KTF62_08740 [UAY97913.1]
CBM48+GH13 (1): KTF62_20090 (GlgX) [UAY96047.1]
CBM50 (2): KTF62_17155 (NlpD) [UAY95512.1]; KTF62_10315 (MepM) [UAY98203.1]
CBM50+CBM50 (1): KTF62_18920 (AmiB) [UAY95836.1]
CBM63 (1): KTF62_10955 [UAY98323.1]
CBM108 (1): KTF62_09080 [UAY97977.1]
CBMnc+GH13 (1): KTF62_20095 (GlgB) [UAY96048.1]